CDP-diacylglycerol biosynthesis in Halanaerobium kushneri

Class: Phospholipid metabolism. Proteins placed by automatic annotation (unreviewed entries).

Sub-pathway: CDP-diacylglycerol from sn-glycerol 3-phosphate
Step 3 of 3: phosphatidate cytidylyltransferase (EC 2.7.7.41). Genes: SAMN05421834_101253 (A0A1N6PYI7)
  a 1,2-diacyl-sn-glycero-3-phosphate + CTP + H(+) = a CDP-1,2-diacyl-sn-glycerol + diphosphate [RHEA:16229]
